# POLYSACCHARIDE_LYASES_PL4

Organism: Gossypium arboreum
Source: PlantGSEA

PL4 Polysaccharide Lyases

Genes (10):
- Cotton_A_06658
- Cotton_A_19495
- Cotton_A_19496
- Cotton_A_24828
- Cotton_A_24829
- Cotton_A_26702
- Cotton_A_28501
- Cotton_A_34871
- Cotton_A_39395
- Cotton_A_40464
